KLC2: predicted functional interactions
Reactome functional interaction network. Organism: Homo sapiens.

- KLC2 has a predicted functional interaction (classifier score) with KIF5B (0.96), KIF5C (0.97), KLC1 (0.98), KLC3 (0.98), KLC4 (0.94), MAPK8IP3 (0.88).